7-cyano-7-deazaguanine biosynthesis in Bremerella cremea

Class: Purine metabolism. Proteins placed by automatic annotation (unreviewed entries).

Member: 6-carboxytetrahydropterin synthase (EC 4.1.2.50). Genes: DTL42_17545 (A0A368KQL2), DTL42_12955 (A0A368KU24), DTL42_02090 (A0A368KU69)
  7,8-dihydroneopterin 3'-triphosphate + H2O = 6-carboxy-5,6,7,8-tetrahydropterin + triphosphate + acetaldehyde + 2 H(+) [RHEA:27966]
Member: 7-carboxy-7-deazaguanine synthase (EC 4.3.99.3). Genes: queE (DTL42_12500, A0A368KU97)
  6-carboxy-5,6,7,8-tetrahydropterin + H(+) = 7-carboxy-7-carbaguanine + NH4(+) [RHEA:27974]
Member: 7-cyano-7-deazaguanine synthase (EC 6.3.4.20). Genes: queC (DTL42_25040, A0A368KJG9)
  7-carboxy-7-carbaguanine + NH4(+) + 2 ATP = 7-cyano-7-carbaguanine + 2 AMP + 2 diphosphate + 2 H(+) [RHEA:27982]
